Pathway: Non-homologous end-joining - Drosophila mojavensis
KEGG pathway dmo03450
Organism: Drosophila mojavensis (Eukaryotes > Animals > Insects > Diptera)
Derived from the reference map by orthology, which does not show that the pathway is active here.
Class: Genetic Information Processing > Replication and repair

Nonhomologous end joining (NHEJ) eliminates DNA double-strand breaks (DSBs) by direct ligation. NHEJ involves binding of the KU heterodimer to double-stranded DNA ends, recruitment of DNA-PKcs (MRX complex in yeast), processing of ends, and recruitment of the DNA ligase IV (LIG4)-XRCC4 complex, which brings about ligation. A recent study shows that bacteria accomplish NHEJ using just two proteins (Ku and DNA ligase), whereas eukaryotes require many factors. NHEJ repairs DSBs at all stages of the cell cycle, bringing about the ligation of two DNA DSBs without the need for sequence homology, and so is error-prone.

## Genes
- Dmoj_GI24114: uncharacterized protein [K10884]
- Dmoj_GI17244: uncharacterized protein [K10885]
- Dmoj_GI15517: uncharacterized protein [K10777; EC 6.5.1.1]
- Dmoj_GI19621: uncharacterized protein [K10866; EC 3.6.-.-]
- Dmoj_GI20705: uncharacterized protein [K10865]
- Dmoj_GI18754: uncharacterized protein [K04799; EC 3.1.-.-]
- Dmoj_GI15317: uncharacterized protein
